Terpenoid backbone biosynthesis - Brucella vulpis
KEGG pathway bvl00900
Organism: Brucella vulpis (Prokaryotes > Bacteria > Alphaproteobacteria > Brucella)
The steps and any description are KEGG's general ones. This genome's genes are matched to them by orthology.
Class: Metabolism > Metabolism of terpenoids and polyketides

Terpenoids, also known as isoprenoids, are a large class of natural products consisting of isoprene (C5) units. There are two biosynthetic pathways, the mevalonate pathway and the non-mevalonate pathway or the MEP/DOXP pathway, for the terpenoid building blocks: isopentenyl diphosphate (IPP) and dimethylallyl diphosphate (DMAPP). The action of prenyltransferases then generates higher-order building blocks: geranyl diphosphate (GPP), farsenyl diphosphate (FPP), and geranylgeranyl diphosphate (GGPP), which are the precursors of monoterpenoids (C10), sesquiterpenoids (C15), and diterpenoids (C20), respectively. Condensation of these building blocks gives rise to the precursors of sterols (C30) and carotenoids (C40). The MEP/DOXP pathway is absent in higher animals and fungi, but in green plants the MEP/DOXP and mevalonate pathways co-exist in separate cellular compartments. The MEP/DOXP pathway, operating in the plastids, is responsible for the formation of essential oil monoterpenes and linalyl acetate, some sesquiterpenes, diterpenes, and carotenoids and phytol. The mevalonate pathway, operating in the cytosol, gives rise to triterpenes, sterols, and most sesquiterpenes.

[C5 isoprenoid biosynthesis, non-mevalonate pathway (module M00096, partly present)]
1. D-Glyceraldehyde 3-phosphate + Pyruvate <=> 1-Deoxy-D-xylulose 5-phosphate. Pyruvate + D-Glyceraldehyde 3-phosphate <=> 1-Deoxy-D-xylulose 5-phosphate + CO2 (R05636, EC 2.2.1.7). Catalysed by 1-deoxy-D-xylulose-5-phosphate synthase: dxs (BF3285c1_1328).
2. 1-Deoxy-D-xylulose 5-phosphate => 2-C-Methyl-D-erythritol 4-phosphate. Reaction R05688. No gene is listed for this step.
3. 2-C-Methyl-D-erythritol 4-phosphate => 4-(Cytidine 5'-diphospho)-2-C-methyl-D-erythritol. 2-C-Methyl-D-erythritol 4-phosphate + CTP <=> 4-(Cytidine 5'-diphospho)-2-C-methyl-D-erythritol + Diphosphate (R05633, EC 2.7.7.60). Catalysed by 2-C-methyl-D-erythritol 4-phosphate cytidylyltransferase / 2-C-methyl-D-erythritol 2,4-cyclodiphosphate synthase: ispDF (BF3285c1_1932).
4. 4-(Cytidine 5'-diphospho)-2-C-methyl-D-erythritol => 2-Phospho-4-(cytidine 5'-diphospho)-2-C-methyl-D-erythritol. 4-(Cytidine 5'-diphospho)-2-C-methyl-D-erythritol + ATP <=> 2-Phospho-4-(cytidine 5'-diphospho)-2-C-methyl-D-erythritol + ADP (R05634, EC 2.7.1.148). Catalysed by 4-diphosphocytidyl-2-C-methyl-D-erythritol kinase: ispE (BF3285c1_1289).
5. 2-Phospho-4-(cytidine 5'-diphospho)-2-C-methyl-D-erythritol => 2-C-Methyl-D-erythritol 2,4-cyclodiphosphate. 2-Phospho-4-(cytidine 5'-diphospho)-2-C-methyl-D-erythritol <=> 2-C-Methyl-D-erythritol 2,4-cyclodiphosphate + CMP (R05637, EC 4.6.1.12). Catalysed by 2-C-methyl-D-erythritol 4-phosphate cytidylyltransferase / 2-C-methyl-D-erythritol 2,4-cyclodiphosphate synthase: ispDF.
6. 2-C-Methyl-D-erythritol 2,4-cyclodiphosphate => 1-Hydroxy-2-methyl-2-butenyl 4-diphosphate. 2-C-Methyl-D-erythritol 2,4-cyclodiphosphate + 2 Reduced ferredoxin <=> 1-Hydroxy-2-methyl-2-butenyl 4-diphosphate + H2O + 2 Oxidized ferredoxin (R08689, EC 1.17.7.1). Catalysed by (E)-4-hydroxy-3-methylbut-2-enyl-diphosphate synthase: ispG (BF3285c1_1088). Alternatively: 1-Hydroxy-2-methyl-2-butenyl 4-diphosphate + H2O + Oxidized flavodoxin <=> 2-C-Methyl-D-erythritol 2,4-cyclodiphosphate + Reduced flavodoxin (R10859, EC 1.17.7.3). Catalysed by (E)-4-hydroxy-3-methylbut-2-enyl-diphosphate synthase: ispG.
7. 1-Hydroxy-2-methyl-2-butenyl 4-diphosphate => Isopentenyl diphosphate. 1-Hydroxy-2-methyl-2-butenyl 4-diphosphate + 2 Reduced ferredoxin + 2 H+ <=> Isopentenyl diphosphate + 2 Oxidized ferredoxin + H2O (R05884, EC 1.17.7.4). Catalysed by 4-hydroxy-3-methylbut-2-en-1-yl diphosphate reductase: ispH (BF3285c1_1367).
8. Isopentenyl diphosphate <=> Dimethylallyl diphosphate. Reaction R01123. No gene is listed for this step.

[C10-C20 isoprenoid biosynthesis, bacteria (module M00364, partly present)]
1. Dimethylallyl diphosphate + Isopentenyl diphosphate => Geranyl diphosphate. Dimethylallyl diphosphate + Isopentenyl diphosphate <=> Diphosphate + Geranyl diphosphate (R01658, EC 2.5.1.1). Catalysed by farnesyl diphosphate synthase: BF3285c1_1089.
2. Geranyl diphosphate + Isopentenyl diphosphate => trans,trans-Farnesyl diphosphate. Geranyl diphosphate + Isopentenyl diphosphate <=> Diphosphate + trans,trans-Farnesyl diphosphate (R02003, EC 2.5.1.10). Catalysed by farnesyl diphosphate synthase: BF3285c1_1089.
3. trans,trans-Farnesyl diphosphate + Isopentenyl diphosphate => Geranylgeranyl diphosphate. Reaction R02061. No gene is listed for this step.

[Further reactions]
* Acetyl-CoA <=> Acetoacetyl-CoA. 2 Acetyl-CoA <=> CoA + Acetoacetyl-CoA (R00238, EC 2.3.1.9). Catalysed by acetyl-CoA C-acetyltransferase: BF3285c1_1093, BF3285c2_0004, BF3285c2_0334, BF3285c2_1043.
* trans-Anhydromevalonate 5-phosphate => Isopentenyl phosphate. trans-Anhydromevalonate 5-phosphate <=> Isopentenyl phosphate + CO2 (R12895, EC 4.1.1.126). Catalysed by flavin prenyltransferase: BF3285c2_0965, BF3285c2_0966.
* 1-Hydroxy-2-methyl-2-butenyl 4-diphosphate => Dimethylallyl diphosphate. Dimethylallyl diphosphate + 2 Oxidized ferredoxin + H2O <=> 1-Hydroxy-2-methyl-2-butenyl 4-diphosphate + 2 Reduced ferredoxin + 2 H+ (R08210, EC 1.17.7.4). Catalysed by 4-hydroxy-3-methylbut-2-en-1-yl diphosphate reductase: ispH.
* trans,trans-Farnesyl diphosphate => di-trans,poly-cis-Undecaprenyl diphosphate. trans,trans-Farnesyl diphosphate + 8 Isopentenyl diphosphate <=> di-trans,poly-cis-Undecaprenyl diphosphate + 8 Diphosphate (R06447, EC 2.5.1.31). Catalysed by undecaprenyl diphosphate synthase: uppS (BF3285c1_1969).
* trans,trans-Farnesyl diphosphate => all-trans-Octaprenyl diphosphate. trans,trans-Farnesyl diphosphate + 5 Isopentenyl diphosphate <=> all-trans-Octaprenyl diphosphate + 5 Diphosphate (R09248, EC 2.5.1.90). Catalysed by octaprenyl-diphosphate synthase: BF3285c1_1295.

[Compounds on the reference map, across all species]
Pyruvate; Acetyl-CoA; D-Glyceraldehyde 3-phosphate; Isopentenyl diphosphate; Dimethylallyl diphosphate; Acetoacetyl-CoA; Geranyl diphosphate; Geranylgeranyl diphosphate; (S)-3-Hydroxy-3-methylglutaryl-CoA; (R)-Mevalonate; trans,trans-Farnesyl diphosphate; (R)-5-Phosphomevalonate; (2E,6E)-Farnesol; (R)-5-Diphosphomevalonate; all-trans-Hexaprenyl diphosphate; cis-1,4-Polyisoprene; 2-trans,6-trans-Farnesal; all-trans-Nonaprenyl diphosphate; all-trans-Octaprenyl diphosphate; all-trans-Heptaprenyl diphosphate; Protein C-terminal S-farnesyl-L-cysteine; di-trans,poly-cis-Undecaprenyl diphosphate; Protein C-terminal S-farnesyl-L-cysteine methyl ester; Phytyl diphosphate; ditrans,polycis-Polyprenyl diphosphate; Polyprenol; 2-C-Methyl-D-erythritol 4-phosphate; 4-(Cytidine 5'-diphospho)-2-C-methyl-D-erythritol; 2-Phospho-4-(cytidine 5'-diphospho)-2-C-methyl-D-erythritol; 1-Deoxy-D-xylulose 5-phosphate; 2-C-Methyl-D-erythritol 2,4-cyclodiphosphate; 1-Hydroxy-2-methyl-2-butenyl 4-diphosphate; Isoprene; 2-cis,6-trans-Farnesyl diphosphate; all-trans-Decaprenyl diphosphate; trans,octacis-Decaprenyl diphosphate; Farnesylcysteine; 2-cis,6-cis-Farnesyl diphosphate; tritrans,heptacis-Undecaprenyl diphosphate; trans,polycis-Polyprenyl diphosphate; S-Farnesyl protein; trans,trans-Farnesyl phosphate; Isopentenyl phosphate; (R)-Mevalonate 3-phosphate; (R)-Mevalonate 3,5-bisphosphate; trans-Anhydromevalonate 5-phosphate

[Related pathways]
* Glycolysis / Gluconeogenesis; Ubiquinone and other terpenoid-quinone biosynthesis; Cysteine and methionine metabolism; Carotenoid biosynthesis
